External stimuli response > gravity > sensing and signalling > transcription factor (SHR)
Zea mays, MapMan bin assignment (PLAZA 5.0)

Identifier: 26.3.1.4
Parent bin: External stimuli response > gravity > sensing and signalling

Genes assigned to this bin (3):
- LOC103647790 (protein SHORT-ROOT 1)
- LOC103636850 (protein SHORT-ROOT 2-like)
- LOC100383480 (uncharacterized LOC100383480)
